Organism: Sinorhizobium saheli. Proteins placed by automatic annotation (unreviewed entries).

Other members. Genes: ATB98_04640 (A0A178XWE1), ATB98_04790 (A0A178XWG2), ATB98_04785 (A0A178XX44)

Pathway: Fe-Mo cofactor biosynthesis (cofactor biosynthesis) in Sinorhizobium saheli.
